Pyrimidine degradation in Changchengzhania lutea SM1355

Genome GCF_006974145.1 (Bacteroidota); 4 of 7 orthologous groups present.

- RidA, Enamine deaminase RidA (COG0251; EC 3.5.99.10): FAF07_RS00785 (WP_246067746.1, 136 aa), FAF07_RS12525 (WP_142785423.1, 133 aa), FAF07_RS15435 (WP_142785947.1, 126 aa)
  (1) 2-iminobutanoate + H2O = 2-oxobutanoate + NH4(+). (2) 2-iminopropanoate + H2O = pyruvate + NH4(+)
- NfnB, Malonic semialdehyde reductase (COG0778; EC 1.1.1.298): FAF07_RS04805 (WP_142784036.1, 210 aa), FAF07_RS14465 (WP_142785777.1, 209 aa), FAF07_RS16505 (WP_142786152.1, 210 aa)
  3-hydroxypropanoate + NADP(+) = 3-oxopropanoate + NADPH + H(+)
- YdfG, 3-hydroxy acid dehydrogenase (COG4221; 1.1.1.298;EC 1.1.1.381): FAF07_RS08690 (WP_142784734.1, 250 aa)
  3-hydroxypropanoate + NADP(+) = 3-oxopropanoate + NADPH + H(+); L-allo-threonine + NADP(+) = aminoacetone + CO2 + NADPH
- RutF, NADH-flavin reductase (COG1853; EC 1.5.1.42): FAF07_RS00630 (WP_142783270.1, 204 aa), FAF07_RS05930 (WP_142784238.1, 289 aa)
  FMNH2 + NAD(+) = FMN + NADH + 2 H(+)
Not found in this genome: SsuD (COG2141), PncA (COG1335), UraA (COG2233)
